SLAMF6: predicted functional interactions
Reactome functional interaction network. Organism: Homo sapiens.

- SLAMF6 has a predicted functional interaction (classifier score) with BTK (0.91), BTLA (0.89), CCL4 (0.88), CCR4 (0.91), CCR5 (0.94), CCR7 (0.88), CD2 (0.97), CD226 (0.94), CD244 (0.89), CD247 (0.92), CD3D (0.93), CD3E (0.94), CD3G (0.94), CD4 (0.92), CD40LG (0.94), CD48 (0.93), CD6 (0.92), CD79A (0.92), CD84 (0.93), CD8A (0.94), CD96 (0.90), CORO1A (0.91), CRTAM (0.94), CST7 (0.90), CTLA4 (0.92), CXCR6 (0.92), CYBB (0.89), DOCK2 (0.92), EOMES (0.90), FASLG (0.94), FCRL3 (0.90), FCRL5 (0.94), FCRL6 (0.90), GBP5 (0.88), GZMA (0.89), HLA-DRA (0.88), ICOS (0.90), IGHG1 (0.90), IGHG2 (0.89), IGHG3 (0.89), IGHM (0.92), IGHV1-18 (0.92), IGHV1-46 (0.90), IGHV3-11 (0.88), IGHV3-21 (0.95), IGHV3-23 (0.95), IGHV3-30 (0.95), IGHV3-33 (0.89), IGHV3-48 (0.88), IGHV3-74 (0.90), IGHV4-28 (0.90), IGHV4-34 (0.92), IGHV4-59 (0.91), IGHV5-51 (0.92), IGKC (0.94), IGKV1-5 (0.92), IGKV1-6 (0.92), IGKV3-11 (0.94), IGKV3-15 (0.92), IGKV4-1 (0.92), IGLC2 (0.92), IGLV1-44 (0.91), IGLV1-47 (0.93), IGLV1-51 (0.90), IGLV2-14 (0.92), IGLV2-8 (0.88), IGLV3-1 (0.89), IGLV3-19 (0.92), IGLV3-21 (0.89), IGLV3-25 (0.88), IL12RB1 (0.94), ITK (0.92), LAIR1 (0.90), LAX1 (0.91), LCK (0.95), LCP2 (0.92), LILRB1 (0.94), LILRB2 (0.91), LILRB4 (0.91), LTA (0.94), LY9 (0.90), MPEG1 (0.89), NCR3 (0.94), PIK3R5 (0.94), PTPRC (0.95), SASH3 (0.96), SIGLEC10 (0.93), SIT1 (0.93), SLA2 (0.90), SLAMF1 (0.92), SLAMF7 (0.93), SLAMF8 (0.89), SPN (0.91), THEMIS (0.89), TNFRSF13B (0.88), TNFSF13B (0.89), TNFSF8 (0.95), TRAC (0.92), TRAT1 (0.90), TRAV1-2 (0.91), TRAV12-1 (0.91), TRAV12-2 (0.94), TRAV12-3 (0.93), TRAV13-1 (0.94), TRAV13-2 (0.90), TRAV14DV4 (0.92), TRAV16 (0.88), TRAV17 (0.94), TRAV19 (0.90), TRAV2 (0.90), TRAV20 (0.88), TRAV21 (0.90), TRAV23DV6 (0.88), TRAV26-1 (0.91), TRAV29DV5 (0.92), TRAV3 (0.94), TRAV4 (0.93), TRAV5 (0.88), TRAV8-2 (0.93), TRAV8-3 (0.92), TRAV8-4 (0.92), TRAV8-6 (0.94), TRAV9-2 (0.94), TRBC1 (0.94), TRBC2 (0.92), TRBV10-3 (0.92), TRBV11-2 (0.90), TRBV18 (0.94), TRBV19 (0.94), TRBV2 (0.94), TRBV20-1 (0.94), TRBV27 (0.91), TRBV28 (0.94), TRBV29-1 (0.94), TRBV3-1 (0.93), TRBV4-1 (0.92), TRBV4-2 (0.94), TRBV5-1 (0.94), TRBV6-1 (0.90), TRBV7-9 (0.94), TRBV9 (0.94), TRGC1 (0.89), TRGC2 (0.92), WAS (0.95), ZAP70 (0.92).